One subsystem of Mycolicibacterium sp. 46.1-1 (Dengtongchu/Genome-metabolic-model), a genome-scale metabolic model of Mycolicibacterium sp.: 4 reactions and 4 genes.
The model file names no subsystems; reactions are grouped by the subsystem or pathway that their identifiers have in BiGG, VMH, KEGG or MetaCyc, so a group may be only a fragment of its pathway.

reaction | equation | compartment | EC | gene rule | PMID
L-Tryptophan decarboxy-lyase | H+ + L-Tryptophan -> CO2 + Tryptamine cytosol | cytosol | 4.1.1.28 | - | -
Tryptamine:oxygen oxidoreductase(deaminating)(flavin-containing) | H2O + O2 + Tryptamine cytosol -> Hydrogen peroxide + Indole 3 acetaldehyde + Ammonium | cytosol | 1.4.3.21, 1.4.3.22, 1.4.3.4, 1.4.3.5, 1.4.3.6, 1.5.3.17 | NODE_8_length_212006_cov_52_050300_72 | -
Aldehyde dehydrogenase (indole-3-acetaldehyde, NAD) | H2O + Indole 3 acetaldehyde + NAD+ -> 2 H+ + Indole 3 acetate + NADH | cytosol | 1.2.1.3 | NODE_27_length_75967_cov_47_021010_19 or NODE_28_length_67205_cov_60_317393_10 or NODE_6_length_326957_cov_53_616482_315 | -
ODH2E | 2 Oxoadipate + CoA + NAD+ -> CO2 + Glutaryl-CoA mitochondria + NADH | cytosol | - | - | -

Genes: NODE_27_length_75967_cov_47_021010_19, NODE_28_length_67205_cov_60_317393_10, NODE_6_length_326957_cov_53_616482_315, NODE_8_length_212006_cov_52_050300_72

Subsystem: Tryptophan metabolism